Ascorbate and aldarate metabolism in Ignisphaera aggregans (strain DSM 17230 / JCM 13409 / AQ1.S1)
Subsystem of Path2Models BMID000000140894, a genome-scale metabolic model of Ignisphaera aggregans (strain DSM 17230 / JCM 13409 / AQ1.S1). It holds 2 reactions and 2 genes.
The model assigns no subsystems; reactions are grouped by the KEGG pathway of their KEGG reaction, so a group may be only a fragment of its pathway. Arrows are two-way because the pipeline did not curate directions.

1. R03277, EC 4.1.2.20
   pyruvate + 2-hydroxy-3-oxopropanoate <-> 2-dehydro-3-deoxy-D-glucarate(2-)  (intracellular)
   Genes: Igag_0375 or MetaCyc_GHAH_391_MONOMER

2. 5-Dehydro-4-deoxy-D-glucarate tartronate-semialdehyde-lyase, EC 4.1.2.20
   pyruvate + 2-hydroxy-3-oxopropanoate <-> 5-dehydro-4-deoxy-D-glucarate(2-)  (intracellular)
   Genes: Igag_0375 or MetaCyc_GHAH_391_MONOMER

Genes: Igag_0375, MetaCyc_GHAH_391_MONOMER